1-deoxy-D-xylulose 5-phosphate biosynthesis in Methylotenera mobilis JLW8

Class: Metabolic intermediate biosynthesis. Proteins placed by automatic annotation (unreviewed entries).

Sub-pathway: 1-deoxy-D-xylulose 5-phosphate from D-glyceraldehyde 3-phosphate and pyruvate
Step 1 of 1: 1-deoxy-D-xylulose-5-phosphate synthase (EC 2.2.1.7). Genes: dxs (Mmol_0604, C6WUB5)
  D-glyceraldehyde 3-phosphate + pyruvate + H(+) = 1-deoxy-D-xylulose 5-phosphate + CO2 [RHEA:12605]
